Organism: Sagittula stellata E-37. Proteins placed by automatic annotation (unreviewed entries).

Member: carnitine 3-dehydrogenase (EC 1.1.1.108). Genes: SSE37_05255 (A3K281)
  carnitine + NAD(+) = 3-dehydrocarnitine + NADH + H(+) [RHEA:19265]

Pathway: carnitine metabolism (amine and polyamine metabolism) in Sagittula stellata E-37.
